A KEGG organism pathway
Organism: Chelativorans sp. AA-79 (Prokaryotes > Bacteria > Alphaproteobacteria > Chelativorans)
Projected from a reference pathway through KEGG orthologs, so not all of it need apply to this organism.

[Genes]
  secY (PVE73_13370): preprotein translocase subunit SecY [K03076]
  secE (PVE73_14525): preprotein translocase subunit SecE [K03073]
  secG (PVE73_13480): preprotein translocase subunit SecG [K03075]
  secDF (PVE73_14390): protein translocase subunit SecDF [K12257]
  yajC (PVE73_14395): preprotein translocase subunit YajC [K03210]
  yidC (PVE73_20650): membrane protein insertase YidC [K03217]
  secA (PVE73_23730): preprotein translocase subunit SecA [K03070; EC 7.4.2.8]
  secB (PVE73_01120): protein-export chaperone SecB [K03071]
  ffh (PVE73_01720): signal recognition particle protein [K03106; EC 3.6.5.4]
  ftsY (PVE73_02675): signal recognition particle-docking protein FtsY [K03110]
  PVE73_14435: twin-arginine translocase TatA/TatE family subunit [K03116]
  tatB (PVE73_14430): Sec-independent protein translocase protein TatB [K03117]
  tatC (PVE73_14425): twin-arginine translocase subunit TatC [K03118]
  lepB (PVE73_16345): signal peptidase I [K03100; EC 3.4.21.89]
  lspA (PVE73_24750): signal peptidase II [K03101; EC 3.4.23.36]
  lspA (PVE73_00815): signal peptidase II [K03101; EC 3.4.23.36]

The pathway described above: Protein export - Chelativorans sp. AA-79
KEGG pathway chea03060
Class: Genetic Information Processing > Folding, sorting and degradation
